DUMP biosynthesis in Deinococcus gobiensis I-0

Class: Pyrimidine metabolism. Proteins placed by automatic annotation (unreviewed entries).

Sub-pathway: dUMP from dCTP (dUTP route)
Step 1 of 2: dCTP deaminase (EC 3.5.4.13). Genes: dcd (DGo_CA2281, H8GZH0)
  dCTP + H2O + H(+) = dUTP + NH4(+) [RHEA:22680]
